Organism: Lonicera japonica
Source: MapMan bin assignment (PLAZA 5.0)

Genes assigned to this bin (15):
Lj3P521T26, Lj6P799T41, Lju41A30G56, Lju41C29T9, Lju41C30T9, Lj9C562T9, Lj2A218T57, Lju41C29T7, Lju41A29T31, Lj3C499G1, Lj3A499G9, Lj8A263T42, Lj2P218T25, Lju41A29G30, Lj3P522T22

MapMan bin: Protein homeostasis > proteolysis > metallopeptidase activities > M10-class metalloprotease (Matrixin)
Identifier: 19.4.5.3
Parent bin: Protein homeostasis > proteolysis > metallopeptidase activities
